Organism: Saccharomyces cerevisiae S288C
Source: YeastCyc 27.5
This pathway was predicted computationally in this organism.

Reactions in order:
1. methylglyoxal + NADPH + H+ => (S)-lactaldehyde + NADP+ (EC 1.1.1.283)
   enzyme: methylglyoxal reductase, encoded by GRE3 (YHR104W)
   enzyme: NADPH-dependent methylglyoxal reductase, encoded by GRE2 (YOL151W); Km NADPH 0.2 µM, methylglyoxal 5880 µM; evidence: experimental, PMID 3896793
2. (S)-lactaldehyde + NAD+ + H2O => (S)-lactate + NADH + 2 H+ (EC 1.2.1.22)
   no enzyme is linked to this step in the database
3. (S)-lactate + 2 oxidized c-type cytochrome => pyruvate + 2 reduced c-type cytochrome + 2 H+ (EC 1.1.2.3)
   enzyme: L-lactate dehydrogenase, encoded by CYB2 (YML054C); inhibited by keto-phenylpyruvate (allosteric), oxalate (allosteric), oxygen (allosteric), (S)-malate (allosteric), D-glycerate (allosteric); Km (S)-lactate 1600 µM; evidence: experimental, PMID 4593578

Genes (8): GRE3, GRE2, CYB2, HFD1, ALD2, ALD3, ALD5, ALD4

The pathway described above is: methylglyoxal degradation V

Identifier: PWY-5458
Pathway class: Methylglyoxal Detoxification
Linked pathways: pyruvate -> pyruvate decarboxylation to acetyl CoA
Evidence: computational
